Organism: Capsicum annuum
Source: MapMan bin assignment (PLAZA 5.0)

Component SWIB (3):
CAN.G606.32, CAN.G884.12, CAN.G930.2

MapMan bin: Chromatin organisation > organelle machinery > SWI-B chromatin-remodeling complexes
Identifier: 12.6.1
Parent bin: Chromatin organisation > organelle machinery
Child terms with annotated genes: Chromatin organisation > organelle machinery > SWI-B chromatin-remodeling complexes > component SWIB (3)
